One subsystem of AGORA2 Bifidobacterium pseudocatenulatum ERR1204070, a genome-scale metabolic model of Bifidobacterium pseudocatenulatum ERR1204070, version 2.01: 111 reactions and 10 genes.

1. myristoyl-1-acylglycerol-3-phosphate O-acyltransferase, EC 2.3.1.51
   1-tetradecanoyl-sn-glycerol 3-phosphate + Tetradecanoyl-CoA (n-C14:0CoA) -> CoA + 1,2-ditetradecanoyl-sn-glycerol 3-phosphate  (cytosol)
   Genes: ERR1204070.contigs.RAST.CDS.1466 or ERR1204070.contigs.RAST.CDS.1067

2. CDP-diacylglycerol synthetase (n-C14:0), EC 2.7.7.41
   CTP + H+ + 1,2-ditetradecanoyl-sn-glycerol 3-phosphate -> CDP-1,2-ditetradecanoylglycerol + Diphosphate  (cytosol)
   Genes: ERR1204070.contigs.RAST.CDS.1608

3. Phosphatidylglycerol synthase (n-C14:0), EC 2.7.8.5
   CDP-1,2-ditetradecanoylglycerol + Glycerol 3-phosphate -> CMP + H+ + Phosphatidylglycerophosphate (ditetradecanoyl, n-C14:0)  (cytosol)
   Genes: ERR1204070.contigs.RAST.CDS.1619 or ERR1204070.contigs.RAST.CDS.1454 or ERR1204070.contigs.RAST.CDS.1624

4. palmitoyl-1-acylglycerol-3-phosphate O-acyltransferase, EC 2.3.1.51
   1-hexadecanoyl-sn-glycerol 3-phosphate + Palmitoyl-CoA (n-C16:0CoA) -> CoA + 1,2-dihexadecanoyl-sn-glycerol 3-phosphate  (cytosol)
   Genes: ERR1204070.contigs.RAST.CDS.1067 or ERR1204070.contigs.RAST.CDS.1466

5. CDP-diacylglycerol synthetase (n-C16:0), EC 2.7.7.41
   CTP + H+ + 1,2-dihexadecanoyl-sn-glycerol 3-phosphate -> CDP-1,2-dihexadecanoylglycerol + Diphosphate  (cytosol)
   Genes: ERR1204070.contigs.RAST.CDS.1608

6. Phosphatidylglycerol synthase (n-C16:0), EC 2.7.8.5
   CDP-1,2-dihexadecanoylglycerol + Glycerol 3-phosphate -> CMP + H+ + Phosphatidylglycerophosphate (dihexadecanoyl, n-C16:0)  (cytosol)
   Genes: ERR1204070.contigs.RAST.CDS.1454 or ERR1204070.contigs.RAST.CDS.1624 or ERR1204070.contigs.RAST.CDS.1619

7. anteisopentadecanoyl-1-acylglycerol-3-phosphate O-acyltransferase, EC 2.3.1.51
   1-anteisopentadecanoyl-sn-glycerol 3-phosphate (12-methyl-tetradecanoyl, anteiso-C15) + fa4coa,Anteiso-C15:0 CoA Anteisopentadecanoyl-CoA -> CoA + H+ + 1,2-dianteisopentadecanoyl-sn-glycerol 3-phosphate (12-methyl-tetradecanoyl, anteiso-C15)  (cytosol)
   Genes: ERR1204070.contigs.RAST.CDS.1067 or ERR1204070.contigs.RAST.CDS.1466

8. anteisopentadecanoyl-phosphatidate cytidylyltransferase, EC 2.7.7.41
   CTP + H+ + 1,2-dianteisopentadecanoyl-sn-glycerol 3-phosphate (12-methyl-tetradecanoyl, anteiso-C15) -> CDP-1,2-dianteisopentadecanoylglycerol (12-methyl-tetradecanoyl, anteiso-C15) + Diphosphate  (cytosol)
   Genes: ERR1204070.contigs.RAST.CDS.1608

9. anteisopentadecanoyl-CDPdiacylglycerolsn-glycerol-3-phosphate 3-phosphatidyltransferase, EC 2.7.8.5
   CDP-1,2-dianteisopentadecanoylglycerol (12-methyl-tetradecanoyl, anteiso-C15) + Glycerol 3-phosphate -> CMP + H+ + Phosphatidylglycerophosphate (12-methyl-tetradecanoyl, anteiso-C15)  (cytosol)
   Genes: ERR1204070.contigs.RAST.CDS.1624 or ERR1204070.contigs.RAST.CDS.1454 or ERR1204070.contigs.RAST.CDS.1619

10. isotetradecanoyl-1-acylglycerol-3-phosphate O-acyltransferase, EC 2.3.1.51
   1-isotetradecanoyl-sn-glycerol 3-phosphate (12-methyl-tridecanoyl, iso-C14) + fa1coa,Iso-C14:0 CoA Isotetradecanoyl-CoA -> CoA + H+ + 1,2-diisotetradecanoyl-sn-glycerol 3-phosphate (12-methyl-tridecanoyl, iso-C14)  (cytosol)
   Genes: ERR1204070.contigs.RAST.CDS.1067 or ERR1204070.contigs.RAST.CDS.1466

11. isotetradecanoyl-phosphatidate cytidylyltransferase, EC 2.7.7.41
   CTP + H+ + 1,2-diisotetradecanoyl-sn-glycerol 3-phosphate (12-methyl-tridecanoyl, iso-C14) -> CDP-1,2-diisotetradecanoylglycerol (12-methyl-tridecanoyl, iso-C14) + Diphosphate  (cytosol)
   Genes: ERR1204070.contigs.RAST.CDS.1608

12. isotetradecanoyl-CDPdiacylglycerolsn-glycerol-3-phosphate 3-phosphatidyltransferase, EC 2.7.8.5
   CDP-1,2-diisotetradecanoylglycerol (12-methyl-tridecanoyl, iso-C14) + Glycerol 3-phosphate -> CMP + H+ + Phosphatidylglycerophosphate (12-methyltridecanoyl, iso-C14)  (cytosol)
   Genes: ERR1204070.contigs.RAST.CDS.1619 or ERR1204070.contigs.RAST.CDS.1454 or ERR1204070.contigs.RAST.CDS.1624

13. isopentadecanoyl-1-acylglycerol-3-phosphate O-acyltransferase, EC 2.3.1.51
   1-isopentadecanoyl-sn-glycerol 3-phosphate (13-methyl-tetradecanoyl, iso-C15) + fa3coa,Iso-C15:0 CoA Isopentadecanoyl-CoA -> CoA + H+ + 1,2-diisopentadecanoyl-sn-glycerol 3-phosphate (13-methyl-tetradecanoyl, iso-C15)  (cytosol)
   Genes: ERR1204070.contigs.RAST.CDS.1466 or ERR1204070.contigs.RAST.CDS.1067

14. isopentadecanoyl-phosphatidate cytidylyltransferase, EC 2.7.7.41
   CTP + H+ + 1,2-diisopentadecanoyl-sn-glycerol 3-phosphate (13-methyl-tetradecanoyl, iso-C15) -> CDP-1,2-diisopentadecanoylglycerol (13-methyl-tetradecanoyl, iso-C15) + Diphosphate  (cytosol)
   Genes: ERR1204070.contigs.RAST.CDS.1608

15. isopentadecanoyl-CDPdiacylglycerolsn-glycerol-3-phosphate 3-phosphatidyltransferase, EC 2.7.8.5
   CDP-1,2-diisopentadecanoylglycerol (13-methyl-tetradecanoyl, iso-C15) + Glycerol 3-phosphate -> CMP + H+ + Phosphatidylglycerophosphate (13-methyltetradecanoyl, iso-C15)  (cytosol)
   Genes: ERR1204070.contigs.RAST.CDS.1624 or ERR1204070.contigs.RAST.CDS.1454 or ERR1204070.contigs.RAST.CDS.1619

16. isohexadecanoyl-1-acylglycerol-3-phosphate O-acyltransferase, EC 2.3.1.51
   1-isohexadecanoyl-sn-glycerol 3-phosphate (14-methyl-pentadecanoyl, iso-C16) + fa6coa,Iso-C16:0 CoA Isohexadecanoyl-CoA -> CoA + H+ + 1,2-diisohexadecanoyl-sn-glycerol 3-phosphate (14-methyl-pentadecanoyl, iso-C16)  (cytosol)
   Genes: ERR1204070.contigs.RAST.CDS.1466 or ERR1204070.contigs.RAST.CDS.1067

17. isohexadecanoyl-phosphatidate cytidylyltransferase, EC 2.7.7.41
   CTP + H+ + 1,2-diisohexadecanoyl-sn-glycerol 3-phosphate (14-methyl-pentadecanoyl, iso-C16) -> CDP-1,2-diisohexadecanoylglycerol (14-methyl-pentadecanoyl, iso-C16) + Diphosphate  (cytosol)
   Genes: ERR1204070.contigs.RAST.CDS.1608

18. isohexadecanoyl-CDPdiacylglycerolsn-glycerol-3-phosphate 3-phosphatidyltransferase, EC 2.7.8.5
   CDP-1,2-diisohexadecanoylglycerol (14-methyl-pentadecanoyl, iso-C16) + Glycerol 3-phosphate -> CMP + H+ + Phosphatidylglycerophosphate (14-methylpentadecanoyl, iso-C16)  (cytosol)
   Genes: ERR1204070.contigs.RAST.CDS.1619 or ERR1204070.contigs.RAST.CDS.1454 or ERR1204070.contigs.RAST.CDS.1624

19. 1-tetradecanoyl-sn-glycerol 3-phosphate O-acyltransferase (n-C12:0), EC 2.3.1.51
   1-acyl-sn-glycerol 3-phosphate(2-) + Dodecanoyl-ACP (n-C12:0ACP) -> acyl carrier protein + 1,2-didodecanoyl-sn-glycerol 3-phosphate  (cytosol)
   Genes: ERR1204070.contigs.RAST.CDS.1466 or ERR1204070.contigs.RAST.CDS.1067

20. 2-methylbutanoyl-CoA[acyl-carrier-protein] transferase, EC 2.3.1.180
   2-methylbutanoyl-CoA(4-) + acyl carrier protein <-> 2-methylbutanoyl-ACP,2-methylbutyryl-ACP + CoA  (cytosol)

21. 14-methyl-hexa-decanoyl-ACP[acyl-carrier-protein] transferase, EC 2.3.1.180
   14-methyl-hexa-decanoyl-ACP + CoA <-> acyl carrier protein + fa12coa,Anteiso-C17:0 CoA Anteisoheptadecanoyl-CoA  (cytosol)

22. 15-methyl-hexa-decanoyl-ACP[acyl-carrier-protein] transferase, EC 2.3.1.180
   15-methyl-hexa-decanoyl-ACP + CoA <-> acyl carrier protein + fa11coa, Iso-C17:0 CoA Isoheptadecanoyl-CoA  (cytosol)

23. 3-methylbutanoyl-CoA[acyl-carrier-protein] transferase, EC 2.3.1.180
   acyl carrier protein + Isovaleryl-CoA <-> 3-methylbutanoyl-ACP,isovaleryl-ACP + CoA  (cytosol)

24. stearyl-ACP[acyl-carrier-protein] transferase, EC 2.3.1.180
   CoA + Octadecanoyl-ACP (n-C18:0ACP) <-> acyl carrier protein + Stearoyl-CoA (n-C18:0CoA)  (cytosol)

25. stearoyl-1-acylglycerol-3-phosphate O-acyltransferase, EC 2.3.1.51
   1-octadecanoyl-sn-glycerol 3-phosphate + Stearoyl-CoA (n-C18:0CoA) -> CoA + 1,2-dioctadecanoyl-sn-glycerol 3-phosphate  (cytosol)
   Genes: ERR1204070.contigs.RAST.CDS.1466 or ERR1204070.contigs.RAST.CDS.1067

26. CDP-diacylglycerol synthetase (n-C18:0), EC 2.7.7.41
   CTP + H+ + 1,2-dioctadecanoyl-sn-glycerol 3-phosphate -> CDP-1,2-dioctadecanoylglycerol + Diphosphate  (cytosol)
   Genes: ERR1204070.contigs.RAST.CDS.1608

27. Phosphatidylglycerol synthase (n-C18:0), EC 2.7.8.5
   CDP-1,2-dioctadecanoylglycerol + Glycerol 3-phosphate -> CMP + H+ + Phosphatidylglycerophosphate (dioctadecanoyl, n-C18:0)  (cytosol)
   Genes: ERR1204070.contigs.RAST.CDS.1619 or ERR1204070.contigs.RAST.CDS.1454 or ERR1204070.contigs.RAST.CDS.1624

28. phosphatidylglycerol phosphate phosphatase (n-C18:0), EC 3.1.3.27
   H2O + Phosphatidylglycerophosphate (dioctadecanoyl, n-C18:0) -> Phosphatidylglycerol (dioctadecanoyl, n-C18:0) + phosphate  (cytosol)

29. stearoyl-cardiolipin synthase, EC 2.7.8.-
   2 Phosphatidylglycerol (dioctadecanoyl, n-C18:0) <-> cardiolipin (tetraoctadecanoyl, n-C18:0) + Glycerol  (cytosol)

30. anteisoheptadecanoyl-cardiolipin synthase, EC 2.7.8.-
   2 Phosphatidylglycerol (14-methyl-hexadecanoyl, anteiso-C17) <-> cardiolipin (14-methyl-hexadecanoyl, anteiso-C17) + Glycerol  (cytosol)

31. isoheptadecanoyl-cardiolipin synthase, EC 2.7.8.-
   2 Phosphatidylglycerol (15-methyl-hexadecanoyl, iso-C17) <-> cardiolipin (15-methyl-hexadecanoyl, iso-C17) + Glycerol  (cytosol)

32. Phosphatidylserine syntase (n-C18:0), EC 2.7.8.8
   CDP-1,2-dioctadecanoylglycerol + L-serine -> CMP + H+ + phosphatidylserine (dioctadecanoyl, n-C18:0)  (cytosol)

33. Phosphatidylserine decarboxylase (n-C18:0), EC 4.1.1.65
   H+ + phosphatidylserine (dioctadecanoyl, n-C18:0) -> CO2 + phosphatidylethanolamine (dioctadecanoyl, n-C18:0)  (cytosol)

34. isoheptadecanoyl-1-acylglycerol-3-phosphate O-acyltransferase, EC 2.3.1.51
   1-isoheptadecanoyl-sn-glycerol 3-phosphate (15-methyl-hexadecanoyl, iso-C17) + fa11coa, Iso-C17:0 CoA Isoheptadecanoyl-CoA -> CoA + 1,2-diisoheptadecanoyl-sn-glycerol 3-phosphate (15-methyl-hexadecanoyl, iso-C17)  (cytosol)
   Genes: ERR1204070.contigs.RAST.CDS.1067 or ERR1204070.contigs.RAST.CDS.1466

35. isoheptadecanoyl-phosphatidate cytidylyltransferase, EC 2.7.7.41
   CTP + H+ + 1,2-diisoheptadecanoyl-sn-glycerol 3-phosphate (15-methyl-hexadecanoyl, iso-C17) -> CDP-1,2-diisoheptadecanoylglycerol (15-methyl-hexadecanoyl, iso-C17) + Diphosphate  (cytosol)
   Genes: ERR1204070.contigs.RAST.CDS.1608

36. isoheptadecanoyl-CDPdiacylglycerolsn-glycerol-3-phosphate 3-phosphatidyltransferase, EC 2.7.8.5
   CDP-1,2-diisoheptadecanoylglycerol (15-methyl-hexadecanoyl, iso-C17) + Glycerol 3-phosphate -> CMP + H+ + Phosphatidylglycerophosphate (15-methyl-hexadecanoyl, iso-C17)  (cytosol)
   Genes: ERR1204070.contigs.RAST.CDS.1454 or ERR1204070.contigs.RAST.CDS.1624 or ERR1204070.contigs.RAST.CDS.1619

37. isoheptadecanoyl-Phosphatidylglycerophosphate phosphohydrolase, EC 3.1.3.27
   H2O + Phosphatidylglycerophosphate (15-methyl-hexadecanoyl, iso-C17) -> Phosphatidylglycerol (15-methyl-hexadecanoyl, iso-C17) + phosphate  (cytosol)

38. isoheptadecanoyl-CDPdiacylglycerol-serine O-phosphatidyltransferase, EC 2.7.8.8
   CDP-1,2-diisoheptadecanoylglycerol (15-methyl-hexadecanoyl, iso-C17) + L-serine -> CMP + H+ + Phosphatidylserine (15-methyl-hexadecanoyl, iso-C17)  (cytosol)

39. isoheptadecanoyl-phosphatidylserine decarboxylase, EC 4.1.1.65
   H+ + Phosphatidylserine (15-methyl-hexadecanoyl, iso-C17) -> CO2 + Phosphatidylethanolamine (15-methyl-hexadecanoyl, iso-C17)  (cytosol)

40. isoheptadecanoyl-glycerol-3-phosphate O-acyltransferase, EC 2.3.1.15
   Glycerol 3-phosphate + fa11coa, Iso-C17:0 CoA Isoheptadecanoyl-CoA -> 1-isoheptadecanoyl-sn-glycerol 3-phosphate (15-methyl-hexadecanoyl, iso-C17) + CoA  (cytosol)

41. anteisoheptadecanoyl-1-acylglycerol-3-phosphate O-acyltransferase, EC 2.3.1.51
   1-anteisoheptadecanoyl-sn-glycerol 3-phosphate (14-methyl-hexadecanoyl, anteiso-C17) + fa12coa,Anteiso-C17:0 CoA Anteisoheptadecanoyl-CoA -> CoA + 1,2-dianteisoheptadecanoyl-sn-glycerol 3-phosphate (14-methyl-hexadecanoyl, anteiso-C17)  (cytosol)
   Genes: ERR1204070.contigs.RAST.CDS.1067 or ERR1204070.contigs.RAST.CDS.1466

42. anteisoheptadecanoyl-phosphatidate cytidylyltransferase, EC 2.7.7.41
   CTP + H+ + 1,2-dianteisoheptadecanoyl-sn-glycerol 3-phosphate (14-methyl-hexadecanoyl, anteiso-C17) -> CDP-1,2-dianteisoheptadecanoylglycerol (14-methyl-hexadecanoyl, anteiso-C17) + Diphosphate  (cytosol)
   Genes: ERR1204070.contigs.RAST.CDS.1608

43. anteisoheptadecanoyl-CDPdiacylglycerolsn-glycerol-3-phosphate 3-phosphatidyltransferase, EC 2.7.8.5
   CDP-1,2-dianteisoheptadecanoylglycerol (14-methyl-hexadecanoyl, anteiso-C17) + Glycerol 3-phosphate -> CMP + H+ + Phosphatidylglycerophosphate (14-methyl-hexadecanoyl, anteiso-C17)  (cytosol)
   Genes: ERR1204070.contigs.RAST.CDS.1454 or ERR1204070.contigs.RAST.CDS.1624 or ERR1204070.contigs.RAST.CDS.1619

44. anteisoheptadecanoyl-Phosphatidylglycerophosphate phosphohydrolase, EC 3.1.3.27
   H2O + Phosphatidylglycerophosphate (14-methyl-hexadecanoyl, anteiso-C17) -> Phosphatidylglycerol (14-methyl-hexadecanoyl, anteiso-C17) + phosphate  (cytosol)

45. anteisoheptadecanoyl-CDPdiacylglycerol-serine O-phosphatidyltransferase, EC 2.7.8.8
   CDP-1,2-dianteisoheptadecanoylglycerol (14-methyl-hexadecanoyl, anteiso-C17) + L-serine -> CMP + H+ + Phosphatidylserine (14-methyl-hexadecanoyl, anteiso-C17)  (cytosol)

46. anteisoheptadecanoyl-phosphatidylserine decarboxylase, EC 4.1.1.65
   H+ + Phosphatidylserine (14-methyl-hexadecanoyl, anteiso-C17) -> CO2 + Phosphatidylethanolamine (14-methyl-hexadecanoyl, anteiso-C17)  (cytosol)

47. anteisoheptadecanoyl-glycerol-3-phosphate O-acyltransferase, EC 2.3.1.15
   fa12coa,Anteiso-C17:0 CoA Anteisoheptadecanoyl-CoA + Glycerol 3-phosphate -> 1-anteisoheptadecanoyl-sn-glycerol 3-phosphate (14-methyl-hexadecanoyl, anteiso-C17) + CoA  (cytosol)

48. CDP-diacylglycerol synthetase (n-C12:0), EC 2.7.7.41
   CTP + H+ + 1,2-didodecanoyl-sn-glycerol 3-phosphate -> CDP-1,2-didodecanoylglycerol + Diphosphate  (cytosol)
   Genes: ERR1204070.contigs.RAST.CDS.1608

49. Phosphatidylglycerol synthase (n-C12:0), EC 2.7.8.5
   CDP-1,2-didodecanoylglycerol + Glycerol 3-phosphate -> CMP + H+ + Phosphatidylglycerophosphate (didodecanoyl, n-C12:0)  (cytosol)
   Genes: ERR1204070.contigs.RAST.CDS.1454 or ERR1204070.contigs.RAST.CDS.1624 or ERR1204070.contigs.RAST.CDS.1619

50. 1-tetradecanoyl-sn-glycerol 3-phosphate O-acyltransferase (n-C14:0), EC 2.3.1.51
   1-tetradecanoyl-sn-glycerol 3-phosphate + Myristoyl-ACP (n-C14:0ACP) -> acyl carrier protein + 1,2-ditetradecanoyl-sn-glycerol 3-phosphate  (cytosol)
   Genes: ERR1204070.contigs.RAST.CDS.1466 or ERR1204070.contigs.RAST.CDS.1067

51. 1-tetradec-7-enoyl-sn-glycerol 3-phosphate O-acyltransferase (n-C14:1), EC 2.3.1.51
   1-tetradec-7-enoyl-sn-glycerol 3-phosphate + cis-tetradec-7-enoyl-[acyl-carrier protein] (n-C14:1) -> acyl carrier protein + 1,2-ditetradec-7-enoyl-sn-glycerol 3-phosphate  (cytosol)
   Genes: ERR1204070.contigs.RAST.CDS.1067 or ERR1204070.contigs.RAST.CDS.1466

52. CDP-diacylglycerol synthetase (n-C14:1), EC 2.7.7.41
   CTP + H+ + 1,2-ditetradec-7-enoyl-sn-glycerol 3-phosphate -> CDP-1,2-ditetradec-7-enoylglycerol + Diphosphate  (cytosol)
   Genes: ERR1204070.contigs.RAST.CDS.1608

53. Phosphatidylglycerol synthase (n-C14:1), EC 2.7.8.5
   CDP-1,2-ditetradec-7-enoylglycerol + Glycerol 3-phosphate -> CMP + H+ + Phosphatidylglycerophosphate (ditetradec-7-enoyl, n-C14:1)  (cytosol)
   Genes: ERR1204070.contigs.RAST.CDS.1624 or ERR1204070.contigs.RAST.CDS.1454 or ERR1204070.contigs.RAST.CDS.1619

54. 1-hexadecanoyl-sn-glycerol 3-phosphate O-acyltransferase (n-C16:0), EC 2.3.1.51
   1-hexadecanoyl-sn-glycerol 3-phosphate + Palmitoyl-ACP (n-C16:0ACP) -> acyl carrier protein + 1,2-dihexadecanoyl-sn-glycerol 3-phosphate  (cytosol)
   Genes: ERR1204070.contigs.RAST.CDS.1067 or ERR1204070.contigs.RAST.CDS.1466

55. 1-hexadec-7-enoyl-sn-glycerol 3-phosphate O-acyltransferase (n-C16:1), EC 2.3.1.51
   1-hexadec-9-enoyl-sn-glycerol 3-phosphate + cis-hexadec-9-enoyl-[acyl-carrier protein] (n-C16:1) -> acyl carrier protein + 1,2-dihexadec-9-enoyl-sn-glycerol 3-phosphate  (cytosol)
   Genes: ERR1204070.contigs.RAST.CDS.1466 or ERR1204070.contigs.RAST.CDS.1067

56. CDP-diacylglycerol synthetase (n-C16:1), EC 2.7.7.41
   CTP + H+ + 1,2-dihexadec-9-enoyl-sn-glycerol 3-phosphate -> CDP-1,2-dihexadec-9-enoylglycerol + Diphosphate  (cytosol)
   Genes: ERR1204070.contigs.RAST.CDS.1608

57. Phosphatidylglycerol synthase (n-C16:1), EC 2.7.8.5
   CDP-1,2-dihexadec-9-enoylglycerol + Glycerol 3-phosphate -> CMP + H+ + Phosphatidylglycerophosphate (dihexadec-9-enoyl, n-C16:1)  (cytosol)
   Genes: ERR1204070.contigs.RAST.CDS.1454 or ERR1204070.contigs.RAST.CDS.1624 or ERR1204070.contigs.RAST.CDS.1619

58. 1-octadec-7-enoyl-sn-glycerol 3-phosphate O-acyltransferase (n-C18:1), EC 2.3.1.51
   1-octadec-11-enoyl-sn-glycerol 3-phosphate + cis-octadec-11-enoyl-[acyl-carrier protein] (n-C18:1) -> acyl carrier protein + 1,2-dioctadec-11-enoyl-sn-glycerol 3-phosphate  (cytosol)
   Genes: ERR1204070.contigs.RAST.CDS.1067 or ERR1204070.contigs.RAST.CDS.1466

59. CDP-diacylglycerol synthetase (n-C18:1), EC 2.7.7.41
   CTP + H+ + 1,2-dioctadec-11-enoyl-sn-glycerol 3-phosphate -> CDP-1,2-dioctadec-11-enoylglycerol + Diphosphate  (cytosol)
   Genes: ERR1204070.contigs.RAST.CDS.1608

60. Phosphatidylglycerol synthase (n-C18:1), EC 2.7.8.5
   CDP-1,2-dioctadec-11-enoylglycerol + Glycerol 3-phosphate -> CMP + H+ + Phosphatidylglycerophosphate (dioctadec-11-enoyl, n-C18:1)  (cytosol)
   Genes: ERR1204070.contigs.RAST.CDS.1454 or ERR1204070.contigs.RAST.CDS.1624 or ERR1204070.contigs.RAST.CDS.1619

61. Glycerophosphodiester Phosphodiesterase (Glycerophosphocholine), EC 3.1.4.2, 3.1.4.46
   sn-Glycero-3-phosphocholine + H2O -> Choline + Glycerol 3-phosphate + H+  (cytosol)
   Genes: ERR1204070.contigs.RAST.CDS.1146

62. glycerol-3-phosphate acyltransferase (C18:0), EC 2.3.1.15
   Glycerol 3-phosphate + Octadecanoyl-ACP (n-C18:0ACP) -> 1-octadecanoyl-sn-glycerol 3-phosphate + acyl carrier protein  (cytosol)

63. 1-octadecanoyl-sn-glycerol 3-phosphate O-acyltransferase (n-C18:0), EC 2.3.1.51
   1-octadecanoyl-sn-glycerol 3-phosphate + Octadecanoyl-ACP (n-C18:0ACP) -> acyl carrier protein + 1,2-dioctadecanoyl-sn-glycerol 3-phosphate  (cytosol)
   Genes: ERR1204070.contigs.RAST.CDS.1466 or ERR1204070.contigs.RAST.CDS.1067

64. Lysophospholipase L1 (2-acylglycerophosphotidate, n-C18:0), EC 3.1.1.5
   1-octadecanoyl-sn-glycerol 3-phosphate + H2O -> Glycerol 3-phosphate + H+ + octadecanoate (n-C18:0)  (cytosol)
   Genes: ERR1204070.contigs.RAST.CDS.1241

65. glycerol-3-phosphate cytidylyltransferase, EC 2.7.7.39
   CTP + Glycerol 3-phosphate + H+ -> CDPglycerol + Diphosphate  (cytosol)

66. Glycerol-3-Phosphate Dehydrogenase (NAD), EC 1.1.1.94
   Glycerol 3-phosphate + NAD+ <-> Dihydroxyacetone phosphate + H+ + NADH  (cytosol)
   Genes: ERR1204070.contigs.RAST.CDS.1066

67. Alkaline Phosphatase, EC 3.1.3.1
   Dihydroxyacetone phosphate + H2O -> glycerone + phosphate  (cytosol)
   Genes: ERR1204070.contigs.RAST.CDS.74

68. glycerol-3-phosphate dehydrogenase (NADP), EC 1.1.1.94
   Glycerol 3-phosphate + NADP+ -> Dihydroxyacetone phosphate + H+ + NADPH  (cytosol)
   Genes: ERR1204070.contigs.RAST.CDS.1066

69. Lysophospholipase L1 (2-acylglycerophosphotidate, n-C12:0), EC 3.1.1.5
   1-acyl-sn-glycerol 3-phosphate(2-) + H2O -> laurate + Glycerol 3-phosphate + H+  (cytosol)
   Genes: ERR1204070.contigs.RAST.CDS.1241

70. Lysophospholipase L1 (2-acylglycerophosphotidate, n-C14:0), EC 3.1.1.5
   1-tetradecanoyl-sn-glycerol 3-phosphate + H2O -> Glycerol 3-phosphate + H+ + tetradecanoate (n-C14:0)  (cytosol)
   Genes: ERR1204070.contigs.RAST.CDS.1241

71. Lysophospholipase L1 (2-acylglycerophosphotidate, n-C14:1), EC 3.1.1.5
   1-tetradec-7-enoyl-sn-glycerol 3-phosphate + H2O -> Glycerol 3-phosphate + H+ + tetradecenoate (n-C14:1)  (cytosol)
   Genes: ERR1204070.contigs.RAST.CDS.1241

72. Lysophospholipase L1 (2-acylglycerophosphotidate, n-C16:0), EC 3.1.1.5
   1-hexadecanoyl-sn-glycerol 3-phosphate + H2O -> Glycerol 3-phosphate + H+ + Hexadecanoate (n-C16:0)  (cytosol)
   Genes: ERR1204070.contigs.RAST.CDS.1241

73. Lysophospholipase L1 (2-acylglycerophosphotidate, n-C16:1), EC 3.1.1.5
   1-hexadec-9-enoyl-sn-glycerol 3-phosphate + H2O -> Glycerol 3-phosphate + H+ + Hexadecenoate (n-C16:1)  (cytosol)
   Genes: ERR1204070.contigs.RAST.CDS.1241

74. Lysophospholipase L1 (2-acylglycerophosphotidate, n-C18:1), EC 3.1.1.5
   1-octadec-11-enoyl-sn-glycerol 3-phosphate + H2O -> Glycerol 3-phosphate + H+ + octadecenoate (n-C18:1)  (cytosol)
   Genes: ERR1204070.contigs.RAST.CDS.1241

75. Lysophospholipase L1 (2-acylglycerophosphoethanolamine, n-C12:0), EC 3.1.1.5
   1-Acyl-sn-glycero-3-phosphoethanolamine (n-C12:0) + H2O -> laurate + sn-Glycero-3-phosphoethanolamine + H+  (cytosol)
   Genes: ERR1204070.contigs.RAST.CDS.1241

76. Glycerophosphodiester phosphodiesterase (Glycerophosphoethanolamine), EC 3.1.4.46
   sn-Glycero-3-phosphoethanolamine + H2O -> Ethanolamine + Glycerol 3-phosphate + H+  (cytosol)
   Genes: ERR1204070.contigs.RAST.CDS.1146

77. Lysophospholipase L1 (2-acylglycerophosphoethanolamine, n-C14:0), EC 3.1.1.5
   1-Acyl-sn-glycero-3-phosphoethanolamine (n-C14:0) + H2O -> sn-Glycero-3-phosphoethanolamine + H+ + tetradecanoate (n-C14:0)  (cytosol)
   Genes: ERR1204070.contigs.RAST.CDS.1241

78. Lysophospholipase L1 (2-acylglycerophosphoethanolamine, n-C14:1), EC 3.1.1.5
   1-Acyl-sn-glycero-3-phosphoethanolamine (n-C14:1) + H2O -> sn-Glycero-3-phosphoethanolamine + H+ + tetradecenoate (n-C14:1)  (cytosol)
   Genes: ERR1204070.contigs.RAST.CDS.1241

79. Lysophospholipase L1 (2-acylglycerophosphoethanolamine, n-C16:0), EC 3.1.1.5
   1-Acyl-sn-glycero-3-phosphoethanolamine (n-C16:0) + H2O -> sn-Glycero-3-phosphoethanolamine + H+ + Hexadecanoate (n-C16:0)  (cytosol)
   Genes: ERR1204070.contigs.RAST.CDS.1241

80. Lysophospholipase L1 (2-acylglycerophosphoethanolamine, n-C16:1), EC 3.1.1.5
   1-Acyl-sn-glycero-3-phosphoethanolamine (n-C16:1) + H2O -> sn-Glycero-3-phosphoethanolamine + H+ + Hexadecenoate (n-C16:1)  (cytosol)
   Genes: ERR1204070.contigs.RAST.CDS.1241

81. Lysophospholipase L1 (2-acylglycerophosphoethanolamine, n-C18:0), EC 3.1.1.5
   1-Acyl-sn-glycero-3-phosphoethanolamine (n-C18:0) + H2O -> sn-Glycero-3-phosphoethanolamine + H+ + octadecanoate (n-C18:0)  (cytosol)
   Genes: ERR1204070.contigs.RAST.CDS.1241

82. Lysophospholipase L1 (2-acylglycerophosphoethanolamine, n-C18:1), EC 3.1.1.5
   1-Acyl-sn-glycero-3-phosphoethanolamine (n-C18:1) + H2O -> sn-Glycero-3-phosphoethanolamine + H+ + octadecenoate (n-C18:1)  (cytosol)
   Genes: ERR1204070.contigs.RAST.CDS.1241

83. Lysophospholipase L1 (2-acylglycerophosphoglycerol, n-C12:0), EC 3.1.1.5
   1-Acyl-sn-glycero-3-phosphoglycerol (n-C12:0) + H2O -> laurate + Glycerophosphoglycerol + H+  (cytosol)
   Genes: ERR1204070.contigs.RAST.CDS.1241

84. Glycerophosphodiester phosphodiesterase (Glycerophosphoglycerol), EC 3.1.4.46
   Glycerophosphoglycerol + H2O -> Glycerol 3-phosphate + Glycerol + H+  (cytosol)
   Genes: ERR1204070.contigs.RAST.CDS.1146

85. Lysophospholipase L1 (2-acylglycerophosphoglycerol, n-C14:0), EC 3.1.1.5
   1-Acyl-sn-glycero-3-phosphoglycerol (n-C14:0) + H2O -> Glycerophosphoglycerol + H+ + tetradecanoate (n-C14:0)  (cytosol)
   Genes: ERR1204070.contigs.RAST.CDS.1241

86. Lysophospholipase L1 (2-acylglycerophosphoglycerol, n-C14:1), EC 3.1.1.5
   1-Acyl-sn-glycero-3-phosphoglycerol (n-C14:1) + H2O -> Glycerophosphoglycerol + H+ + tetradecenoate (n-C14:1)  (cytosol)
   Genes: ERR1204070.contigs.RAST.CDS.1241

87. Lysophospholipase L1 (2-acylglycerophosphoglycerol, n-C16:0), EC 3.1.1.5
   1-Acyl-sn-glycero-3-phosphoglycerol (n-C16:0) + H2O -> Glycerophosphoglycerol + H+ + Hexadecanoate (n-C16:0)  (cytosol)
   Genes: ERR1204070.contigs.RAST.CDS.1241

88. Lysophospholipase L1 (2-acylglycerophosphoglycerol, n-C16:1), EC 3.1.1.5
   1-Acyl-sn-glycero-3-phosphoglycerol (n-C16:1) + H2O -> Glycerophosphoglycerol + H+ + Hexadecenoate (n-C16:1)  (cytosol)
   Genes: ERR1204070.contigs.RAST.CDS.1241

89. Lysophospholipase L1 (2-acylglycerophosphoglycerol, n-C18:0), EC 3.1.1.5
   1-Acyl-sn-glycero-3-phosphoglycerol (n-C18:0) + H2O -> Glycerophosphoglycerol + H+ + octadecanoate (n-C18:0)  (cytosol)
   Genes: ERR1204070.contigs.RAST.CDS.1241

90. Lysophospholipase L1 (2-acylglycerophosphoglycerol, n-C18:1), EC 3.1.1.5
   1-Acyl-sn-glycero-3-phosphoglycerol (n-C18:1) + H2O -> Glycerophosphoglycerol + H+ + octadecenoate (n-C18:1)  (cytosol)
   Genes: ERR1204070.contigs.RAST.CDS.1241

91. Lysophospholipase L2 (2-acylglycerophosphotidate, n-C12:0), EC 3.1.1.5
   2-dodecanoyl-sn-glycerol 3-phosphate + H2O -> laurate + Glycerol 3-phosphate + 2 H+  (cytosol)
   Genes: ERR1204070.contigs.RAST.CDS.1241

92. Lysophospholipase L2 (2-acylglycerophosphotidate, n-C14:0), EC 3.1.1.5
   2-tetradecanoyl-sn-glycerol 3-phosphate + H2O -> Glycerol 3-phosphate + 2 H+ + tetradecanoate (n-C14:0)  (cytosol)
   Genes: ERR1204070.contigs.RAST.CDS.1241

93. Lysophospholipase L2 (2-acylglycerophosphotidate, n-C14:1), EC 3.1.1.5
   2-tetradec-7-enoyl-sn-glycerol 3-phosphate + H2O -> Glycerol 3-phosphate + 2 H+ + tetradecenoate (n-C14:1)  (cytosol)
   Genes: ERR1204070.contigs.RAST.CDS.1241

94. Lysophospholipase L2 (2-acylglycerophosphotidate, n-C16:0), EC 3.1.1.5
   2-hexadecanoyl-sn-glycerol 3-phosphate + H2O -> Glycerol 3-phosphate + 2 H+ + Hexadecanoate (n-C16:0)  (cytosol)
   Genes: ERR1204070.contigs.RAST.CDS.1241

95. Lysophospholipase L2 (2-acylglycerophosphotidate, n-C16:1), EC 3.1.1.5
   2-hexadec-9-enoyl-sn-glycerol 3-phosphate + H2O -> Glycerol 3-phosphate + 2 H+ + Hexadecenoate (n-C16:1)  (cytosol)
   Genes: ERR1204070.contigs.RAST.CDS.1241

96. Lysophospholipase L2 (2-acylglycerophosphotidate, n-C18:0), EC 3.1.1.5
   2-octadecanoyl-sn-glycerol 3-phosphate + H2O -> Glycerol 3-phosphate + 2 H+ + octadecanoate (n-C18:0)  (cytosol)
   Genes: ERR1204070.contigs.RAST.CDS.1241

97. Lysophospholipase L2 (2-acylglycerophosphotidate, n-C18:1), EC 3.1.1.5
   2-octadec-11-enoyl-sn-glycerol 3-phosphate + H2O -> Glycerol 3-phosphate + 2 H+ + octadecenoate (n-C18:1)  (cytosol)
   Genes: ERR1204070.contigs.RAST.CDS.1241

98. Lysophospholipase L2 (2-acylglycerophosphoethanolamine, n-C12:0), EC 3.1.1.5
   2-Acyl-sn-glycero-3-phosphoethanolamine (n-C12:0) + H2O -> laurate + sn-Glycero-3-phosphoethanolamine + H+  (cytosol)
   Genes: ERR1204070.contigs.RAST.CDS.1241

99. Lysophospholipase L2 (2-acylglycerophosphoethanolamine, n-C14:0), EC 3.1.1.5
   2-Acyl-sn-glycero-3-phosphoethanolamine (n-C14:0) + H2O -> sn-Glycero-3-phosphoethanolamine + H+ + tetradecanoate (n-C14:0)  (cytosol)
   Genes: ERR1204070.contigs.RAST.CDS.1241

100. Lysophospholipase L2 (2-acylglycerophosphoethanolamine, n-C14:1), EC 3.1.1.5
   2-Acyl-sn-glycero-3-phosphoethanolamine (n-C14:1) + H2O -> sn-Glycero-3-phosphoethanolamine + H+ + tetradecenoate (n-C14:1)  (cytosol)
   Genes: ERR1204070.contigs.RAST.CDS.1241

101. Lysophospholipase L2 (2-acylglycerophosphoethanolamine, n-C16:0), EC 3.1.1.5
   2-Acyl-sn-glycero-3-phosphoethanolamine (n-C16:0) + H2O -> sn-Glycero-3-phosphoethanolamine + H+ + Hexadecanoate (n-C16:0)  (cytosol)
   Genes: ERR1204070.contigs.RAST.CDS.1241

102. Lysophospholipase L2 (2-acylglycerophosphoethanolamine, n-C16:1), EC 3.1.1.5
   2-Acyl-sn-glycero-3-phosphoethanolamine (n-C16:1) + H2O -> sn-Glycero-3-phosphoethanolamine + H+ + Hexadecenoate (n-C16:1)  (cytosol)
   Genes: ERR1204070.contigs.RAST.CDS.1241

103. Lysophospholipase L2 (2-acylglycerophosphoethanolamine, n-C18:0), EC 3.1.1.5
   2-Acyl-sn-glycero-3-phosphoethanolamine (n-C18:0) + H2O -> sn-Glycero-3-phosphoethanolamine + H+ + octadecanoate (n-C18:0)  (cytosol)
   Genes: ERR1204070.contigs.RAST.CDS.1241

104. Lysophospholipase L2 (2-acylglycerophosphoethanolamine, n-C18:1), EC 3.1.1.5
   2-Acyl-sn-glycero-3-phosphoethanolamine (n-C18:1) + H2O -> sn-Glycero-3-phosphoethanolamine + H+ + octadecenoate (n-C18:1)  (cytosol)
   Genes: ERR1204070.contigs.RAST.CDS.1241

105. Lysophospholipase L2 (2-acylglycerophosphoglycerol, n-C12:0), EC 3.1.1.5
   2-Acyl-sn-glycero-3-phosphoglycerol (n-C12:0) + H2O -> laurate + Glycerophosphoglycerol + H+  (cytosol)
   Genes: ERR1204070.contigs.RAST.CDS.1241

106. Lysophospholipase L2 (2-acylglycerophosphoglycerol, n-C14:0), EC 3.1.1.5
   2-Acyl-sn-glycero-3-phosphoglycerol (n-C14:0) + H2O -> Glycerophosphoglycerol + H+ + tetradecanoate (n-C14:0)  (cytosol)
   Genes: ERR1204070.contigs.RAST.CDS.1241

107. Lysophospholipase L2 (2-acylglycerophosphoglycerol, n-C14:1), EC 3.1.1.5
   2-Acyl-sn-glycero-3-phosphoglycerol (n-C14:1) + H2O -> Glycerophosphoglycerol + H+ + tetradecenoate (n-C14:1)  (cytosol)
   Genes: ERR1204070.contigs.RAST.CDS.1241

108. Lysophospholipase L2 (2-acylglycerophosphoglycerol, n-C16:0), EC 3.1.1.5
   2-Acyl-sn-glycero-3-phosphoglycerol (n-C16:0) + H2O -> Glycerophosphoglycerol + H+ + Hexadecanoate (n-C16:0)  (cytosol)
   Genes: ERR1204070.contigs.RAST.CDS.1241

109. Lysophospholipase L2 (2-acylglycerophosphoglycerol, n-C16:1), EC 3.1.1.5
   2-Acyl-sn-glycero-3-phosphoglycerol (n-C16:1) + H2O -> Glycerophosphoglycerol + H+ + Hexadecenoate (n-C16:1)  (cytosol)
   Genes: ERR1204070.contigs.RAST.CDS.1241

110. Lysophospholipase L2 (2-acylglycerophosphoglycerol, n-C18:0), EC 3.1.1.5
   2-Acyl-sn-glycero-3-phosphoglycerol (n-C18:0) + H2O -> Glycerophosphoglycerol + H+ + octadecanoate (n-C18:0)  (cytosol)
   Genes: ERR1204070.contigs.RAST.CDS.1241

111. Lysophospholipase L2 (2-acylglycerophosphoglycerol, n-C18:1), EC 3.1.1.5
   2-Acyl-sn-glycero-3-phosphoglycerol (n-C18:1) + H2O -> Glycerophosphoglycerol + H+ + octadecenoate (n-C18:1)  (cytosol)
   Genes: ERR1204070.contigs.RAST.CDS.1241

Genes: ERR1204070.contigs.RAST.CDS.1466, ERR1204070.contigs.RAST.CDS.1067, ERR1204070.contigs.RAST.CDS.74, ERR1204070.contigs.RAST.CDS.1608, ERR1204070.contigs.RAST.CDS.1066, ERR1204070.contigs.RAST.CDS.1146, ERR1204070.contigs.RAST.CDS.1241, ERR1204070.contigs.RAST.CDS.1454, ERR1204070.contigs.RAST.CDS.1624, ERR1204070.contigs.RAST.CDS.1619

Subsystem: Glycerophospholipid metabolism